Urea cycle in Nitrolancea hollandica Lb

Class: Nitrogen metabolism. Proteins placed by automatic annotation (unreviewed entries).

Sub-pathway: L-ornithine and urea from L-arginine
Step 1 of 1: arginase (EC 3.5.3.1). Genes: arg (NITHO_2750007, I4EGK9)
  L-arginine + H2O = urea + L-ornithine [RHEA:20569]
